# Thecc1EG029630 targets

Organism: Theobroma cacao
Source: PlantRegMap
Method: promoter scan with the factor's binding motif, no further support

Genes with the motif in their promoter (387):
Thecc1EG000244 Thecc1EG000289 Thecc1EG000517 Thecc1EG000559 Thecc1EG000610 Thecc1EG000897 Thecc1EG000986 Thecc1EG001066 Thecc1EG001120 Thecc1EG001238 Thecc1EG001515 Thecc1EG001570 Thecc1EG001773 Thecc1EG001936 Thecc1EG002057 Thecc1EG002092 Thecc1EG002174 Thecc1EG002441 Thecc1EG002445 Thecc1EG002597 Thecc1EG002740 Thecc1EG002758 Thecc1EG002848 Thecc1EG002896 Thecc1EG002957
Thecc1EG002959 Thecc1EG003001 Thecc1EG003129 Thecc1EG003748 Thecc1EG003850 Thecc1EG003918 Thecc1EG004275 Thecc1EG004315 Thecc1EG004336 Thecc1EG004493 Thecc1EG004513 Thecc1EG004584 Thecc1EG004649 Thecc1EG004732 Thecc1EG004752 Thecc1EG004849 Thecc1EG004978 Thecc1EG005007 Thecc1EG005009 Thecc1EG005011 Thecc1EG005099 Thecc1EG005181 Thecc1EG005496 Thecc1EG005600 Thecc1EG005686
Thecc1EG005796 Thecc1EG006292 Thecc1EG006424 Thecc1EG006455 Thecc1EG006554 Thecc1EG006897 Thecc1EG006954 Thecc1EG007078 Thecc1EG007138 Thecc1EG007348 Thecc1EG007408 Thecc1EG007410 Thecc1EG007447 Thecc1EG007448 Thecc1EG007459 Thecc1EG007469 Thecc1EG007486 Thecc1EG007568 Thecc1EG007569 Thecc1EG007669 Thecc1EG007683 Thecc1EG007702 Thecc1EG007743 Thecc1EG007908 Thecc1EG008182
Thecc1EG008213 Thecc1EG008586 Thecc1EG008926 Thecc1EG009123 Thecc1EG009618 Thecc1EG009765 Thecc1EG009774 Thecc1EG009784 Thecc1EG009805 Thecc1EG009807 Thecc1EG010402 Thecc1EG010443 Thecc1EG010476 Thecc1EG010519 Thecc1EG010757 Thecc1EG010945 Thecc1EG011044 Thecc1EG011045 Thecc1EG011060 Thecc1EG011066 Thecc1EG011079 Thecc1EG011256 Thecc1EG011385 Thecc1EG011431 Thecc1EG011450
Thecc1EG011541 Thecc1EG011608 Thecc1EG011696 Thecc1EG011697 Thecc1EG011789 Thecc1EG012013 Thecc1EG012137 Thecc1EG012181 Thecc1EG012210 Thecc1EG012327 Thecc1EG012527 Thecc1EG012815 Thecc1EG013063 Thecc1EG013400 Thecc1EG013401 Thecc1EG013953 Thecc1EG013978 Thecc1EG014186 Thecc1EG014241 Thecc1EG014560 Thecc1EG014603 Thecc1EG014687 Thecc1EG014873 Thecc1EG014874 Thecc1EG014924
Thecc1EG014929 Thecc1EG015210 Thecc1EG015252 Thecc1EG015278 Thecc1EG015496 Thecc1EG015535 Thecc1EG015567 Thecc1EG015723 Thecc1EG015734 Thecc1EG015739 Thecc1EG016039 Thecc1EG016198 Thecc1EG016303 Thecc1EG016497 Thecc1EG016795 Thecc1EG016798 Thecc1EG016802 Thecc1EG016815 Thecc1EG017080 Thecc1EG017094 Thecc1EG017138 Thecc1EG017139 Thecc1EG017307 Thecc1EG017468 Thecc1EG017555
Thecc1EG017652 Thecc1EG017703 Thecc1EG018014 Thecc1EG018179 Thecc1EG018191 Thecc1EG018562 Thecc1EG018563 Thecc1EG018571 Thecc1EG018695 Thecc1EG019307 Thecc1EG019432 Thecc1EG019501 Thecc1EG019740 Thecc1EG019762 Thecc1EG019913 Thecc1EG020063 Thecc1EG020128 Thecc1EG020208 Thecc1EG020265 Thecc1EG021010 Thecc1EG021192 Thecc1EG021268 Thecc1EG021319 Thecc1EG021481 Thecc1EG021575
Thecc1EG021710 Thecc1EG021771 Thecc1EG021873 Thecc1EG021902 Thecc1EG021961 Thecc1EG022069 Thecc1EG022190 Thecc1EG022396 Thecc1EG022498 Thecc1EG023187 Thecc1EG023487 Thecc1EG023669 Thecc1EG023777 Thecc1EG023896 Thecc1EG024180 Thecc1EG024200 Thecc1EG024202 Thecc1EG024637 Thecc1EG024680 Thecc1EG024944 Thecc1EG025126 Thecc1EG025164 Thecc1EG025211 Thecc1EG025587 Thecc1EG025722
Thecc1EG025791 Thecc1EG025800 Thecc1EG026479 Thecc1EG026556 Thecc1EG026604 Thecc1EG026614 Thecc1EG026620 Thecc1EG026651 Thecc1EG026751 Thecc1EG026760 Thecc1EG026769 Thecc1EG026843 Thecc1EG027300 Thecc1EG027628 Thecc1EG027643 Thecc1EG027751 Thecc1EG027766 Thecc1EG027886 Thecc1EG028252 Thecc1EG028352 Thecc1EG028353 Thecc1EG028376 Thecc1EG028643 Thecc1EG028691 Thecc1EG028738
Thecc1EG029213 Thecc1EG029219 Thecc1EG029246 Thecc1EG029383 Thecc1EG029437 Thecc1EG029451 Thecc1EG029479 Thecc1EG029481 Thecc1EG029573 Thecc1EG029626 Thecc1EG029627 Thecc1EG030074 Thecc1EG030119 Thecc1EG030372 Thecc1EG030549 Thecc1EG030579 Thecc1EG030793 Thecc1EG030874 Thecc1EG030875 Thecc1EG030923 Thecc1EG031096 Thecc1EG031171 Thecc1EG031311 Thecc1EG031371 Thecc1EG031412
Thecc1EG031421 Thecc1EG031461 Thecc1EG031496 Thecc1EG031526 Thecc1EG031655 Thecc1EG031675 Thecc1EG031677 Thecc1EG031736 Thecc1EG031831 Thecc1EG031847 Thecc1EG031944 Thecc1EG031950 Thecc1EG032447 Thecc1EG032464 Thecc1EG033296 Thecc1EG033704 Thecc1EG033747 Thecc1EG033789 Thecc1EG033877 Thecc1EG033878 Thecc1EG034026 Thecc1EG034082 Thecc1EG034191 Thecc1EG034192 Thecc1EG034252
Thecc1EG034294 Thecc1EG034433 Thecc1EG034471 Thecc1EG034536 Thecc1EG034754 Thecc1EG034951 Thecc1EG034972 Thecc1EG035126 Thecc1EG035344 Thecc1EG035350 Thecc1EG035678 Thecc1EG035718 Thecc1EG035893 Thecc1EG035896 Thecc1EG035982 Thecc1EG036196 Thecc1EG036796 Thecc1EG036803 Thecc1EG036804 Thecc1EG036860 Thecc1EG036912 Thecc1EG036941 Thecc1EG037046 Thecc1EG037047 Thecc1EG037251
Thecc1EG037300 Thecc1EG037308 Thecc1EG037345 Thecc1EG037389 Thecc1EG037428 Thecc1EG037485 Thecc1EG037674 Thecc1EG037675 Thecc1EG037683 Thecc1EG037684 Thecc1EG037856 Thecc1EG037910 Thecc1EG037911 Thecc1EG038114 Thecc1EG038499 Thecc1EG038537 Thecc1EG038565 Thecc1EG038918 Thecc1EG038923 Thecc1EG038936 Thecc1EG039001 Thecc1EG039431 Thecc1EG039467 Thecc1EG039550 Thecc1EG039852
Thecc1EG039871 Thecc1EG040108 Thecc1EG040155 Thecc1EG040241 Thecc1EG040459 Thecc1EG040467 Thecc1EG040631 Thecc1EG040640 Thecc1EG040698 Thecc1EG040962 Thecc1EG040993 Thecc1EG041095 Thecc1EG041096 Thecc1EG041353 Thecc1EG041354 Thecc1EG041464 Thecc1EG041489 Thecc1EG041597 Thecc1EG041714 Thecc1EG041717 Thecc1EG041722 Thecc1EG041723 Thecc1EG041801 Thecc1EG041948 Thecc1EG042003
Thecc1EG042065 Thecc1EG042084 Thecc1EG042118 Thecc1EG042121 Thecc1EG042248 Thecc1EG042450 Thecc1EG042451 Thecc1EG042478 Thecc1EG042741 Thecc1EG042795 Thecc1EG042900 Thecc1EG042946 Thecc1EG043028 Thecc1EG043206 Thecc1EG043246 Thecc1EG043378 Thecc1EG043599 Thecc1EG043969 Thecc1EG044057 Thecc1EG044295 Thecc1EG044345 Thecc1EG045018 Thecc1EG045019 Thecc1EG045117 Thecc1EG045246
Thecc1EG045383 Thecc1EG045464 Thecc1EG045749 Thecc1EG046081 Thecc1EG046171 Thecc1EG046184 Thecc1EG046238 Thecc1EG046330 Thecc1EG046797 Thecc1EG046845 Thecc1EG046982 Thecc1EG047038
